One subsystem of Path2Models BMID000000141383, a genome-scale metabolic model of Chlamydophila abortus (strain S26/3): 4 reactions and 2 genes.
The model assigns no subsystems; reactions are grouped by the KEGG pathway of their KEGG reaction, so a group may be only a fragment of its pathway. Arrows are two-way because the pipeline did not curate directions.

1. L-Phenylalanine:2-oxoglutarate aminotransferase, EC 2.6.1.1, 2.6.1.24, 2.6.1.42, 2.6.1.5, 2.6.1.57, 2.6.1.58, 2.6.1.60, 2.6.1.7, 2.6.1.9
   2-oxoglutarate + L-phenylalanine <-> keto-phenylpyruvate + L-glutamate  (intracellular)
   Genes: CAB005 or MetaCyc_GJB0_6_MONOMER

2. L-phenylalanine:NAD+ oxidoreductase (deaminating), EC 1.4.1.20, 1.4.1.9
   H2O + NAD(+) + L-phenylalanine <-> H(+) + NADH(2-) + NH4(+) + keto-phenylpyruvate  (intracellular)
   Genes: CAB005

3. L-Phenylalanine:oxygen oxidoreductase (deaminating), EC 1.4.3.2
   H2O + dioxygen + L-phenylalanine <-> NH4(+) + keto-phenylpyruvate + hydrogen peroxide  (intracellular)
   Genes: CAB005

4. L-phenylalanine:pyruvate aminotransferase, EC 2.6.1.58
   pyruvate + L-phenylalanine <-> keto-phenylpyruvate + L-alanine zwitterion  (intracellular)
   Genes: CAB005

Genes: CAB005, MetaCyc_GJB0_6_MONOMER

Subsystem: Phenylalanine metabolism